A KEGG organism pathway
Organism: Robertmurraya phoenicis (Prokaryotes > Bacteria > Bacilli > Robertmurraya)
Genes are placed on KEGG's reference pathway by orthology. The organism may not use every step.
Only part of this genome's gene assignments is listed here.

Genes
pnp (AA0X71_14150): polyribonucleotide nucleotidyltransferase [K00962; EC 2.7.7.8]
rho (AA0X71_01685): transcription termination factor Rho [K03628]
dnaK (AA0X71_07820): molecular chaperone DnaK [K04043]
groL (AA0X71_22495): chaperonin GroEL [K04077; EC 5.6.1.7]

The pathway described above: RNA degradation - Robertmurraya phoenicis
KEGG pathway rpho03018
Class: Genetic Information Processing > Folding, sorting and degradation
